AGORA2 Lachnospiraceae nov ERR1022433: Starch and sucrose metabolism
Organism: Lachnospiraceae nov ERR1022433
16 reactions and 20 genes.
Reactions are grouped by the subsystem they have in other AGORA2 strains.

- Maltose + maltotriose => D-glucose + Maltotetraose in the cytoplasm. Amylomaltase (maltotriose) (EC 2.4.1.25), encoded by ERR1022433.contigs.RAST.CDS.840.
- H2O + alpha-Methyl-D-glucoside <=> D-glucose + methanol in the cytoplasm. beta-glucosidase (methyl-alpha-D-glucoside) (EC 3.2.1.21), encoded by ERR1022433.contigs.RAST.CDS.4725 or ERR1022433.contigs.RAST.CDS.5012 or ERR1022433.contigs.RAST.CDS.1716 or ERR1022433.contigs.RAST.CDS.1757 or ERR1022433.contigs.RAST.CDS.3320 or ERR1022433.contigs.RAST.CDS.5000.
- H2O + beta-Methylglucoside <=> D-glucose + methanol in the cytoplasm. beta-glucosidase (EC 3.2.1.21), encoded by ERR1022433.contigs.RAST.CDS.3320 or ERR1022433.contigs.RAST.CDS.1757 or ERR1022433.contigs.RAST.CDS.5000 or ERR1022433.contigs.RAST.CDS.5012 or ERR1022433.contigs.RAST.CDS.1716 or ERR1022433.contigs.RAST.CDS.4725.
- Maltose + phosphate <=> beta D-Glucose 1-phosphate + D-glucose in the cytoplasm. Maltose phosphorylase (EC 2.4.1.8), encoded by ERR1022433.contigs.RAST.CDS.2798 and ERR1022433.contigs.RAST.CDS.2798.
- phosphate + Trehalose <=> beta D-Glucose 1-phosphate + D-glucose in the cytoplasm. alpha,alpha-Trehalose:orthophosphate beta-D-glucosyltransferase (EC 2.4.1.64), encoded by ERR1022433.contigs.RAST.CDS.2798 and ERR1022433.contigs.RAST.CDS.2798.
- Maltose + Maltotetraose => D-glucose + maltopentaose in the cytoplasm. Amylomaltase (maltotetraose) (EC 2.4.1.25), encoded by ERR1022433.contigs.RAST.CDS.840.
- Maltose + maltopentaose => D-glucose + Maltohexaose in the cytoplasm. Amylomaltase (maltopentaose) (EC 2.4.1.25), encoded by ERR1022433.contigs.RAST.CDS.840.
- Maltose + Maltohexaose => D-glucose + maltoheptaose in the cytoplasm. Amylomaltase (maltohexaose) (EC 2.4.1.25), encoded by ERR1022433.contigs.RAST.CDS.840.
- cellobiose + H2O => 2 D-glucose in the cytoplasm. 1,4-beta-D-Glucan glucohydrolase (EC 3.2.1.21), encoded by ERR1022433.contigs.RAST.CDS.4725 or ERR1022433.contigs.RAST.CDS.1716 or ERR1022433.contigs.RAST.CDS.5012 or ERR1022433.contigs.RAST.CDS.5000 or ERR1022433.contigs.RAST.CDS.1757 or ERR1022433.contigs.RAST.CDS.3320.
- H2O + Sucrose 6-phosphate => D-Fructose + D-Glucose 6-phosphate in the cytoplasm. beta-fructofuranosidase (EC 3.2.1.26), encoded by ERR1022433.contigs.RAST.CDS.4428 or ERR1022433.contigs.RAST.CDS.619 or ERR1022433.contigs.RAST.CDS.4427.
- ADP alpha-D-glucoside(2-) => ADP + Glycogen + H+ in the cytoplasm. glycogen synthase (ADPGlc) (EC 2.4.1.21), encoded by ERR1022433.contigs.RAST.CDS.3083.
- Glycogen + phosphate => D-Glucose 1-phosphate in the cytoplasm. glycogen phosphorylase, encoded by ERR1022433.contigs.RAST.CDS.4121 or ERR1022433.contigs.RAST.CDS.1664.
- CTP + D-Glucose 1-phosphate + H+ <=> CDPglucose + Diphosphate in the cytoplasm. Glucose-1-phosphate cytidylyltransferase (EC 2.7.7.33), encoded by ERR1022433.contigs.RAST.CDS.784.
- H2O + Maltose => 2 D-glucose in the cytoplasm. Alpha-Glucosidase (EC 3.2.1.20), encoded by ERR1022433.contigs.RAST.CDS.3558 or ERR1022433.contigs.RAST.CDS.2270.
- H2O + Maltose 6-phosphate => D-Glucose 6-phosphate + D-glucose in the cytoplasm. maltose-6-phosphate hydrolase (EC 3.2.1.122), encoded by ERR1022433.contigs.RAST.CDS.256.
- Acetyl-CoA + Maltose <=> Acetyl-maltose + CoA in the cytoplasm. maltose O-acetyltransferase (EC 2.3.1.79), encoded by ERR1022433.contigs.RAST.CDS.3982 or ERR1022433.contigs.RAST.CDS.3292.

Genes: ERR1022433.contigs.RAST.CDS.840, ERR1022433.contigs.RAST.CDS.4725, ERR1022433.contigs.RAST.CDS.1716, ERR1022433.contigs.RAST.CDS.5012, ERR1022433.contigs.RAST.CDS.5000, ERR1022433.contigs.RAST.CDS.1757, ERR1022433.contigs.RAST.CDS.3320, ERR1022433.contigs.RAST.CDS.4428, ERR1022433.contigs.RAST.CDS.619, ERR1022433.contigs.RAST.CDS.4427, ERR1022433.contigs.RAST.CDS.784, ERR1022433.contigs.RAST.CDS.4121, ERR1022433.contigs.RAST.CDS.1664, ERR1022433.contigs.RAST.CDS.3083, ERR1022433.contigs.RAST.CDS.3558, ERR1022433.contigs.RAST.CDS.2270, ERR1022433.contigs.RAST.CDS.256, ERR1022433.contigs.RAST.CDS.3982, ERR1022433.contigs.RAST.CDS.3292, ERR1022433.contigs.RAST.CDS.2798